NAD(+) biosynthesis in Nocardia huaxiensis

Class: Cofactor biosynthesis. Proteins placed by automatic annotation (unreviewed entries).

Sub-pathway: iminoaspartate from L-aspartate (oxidase route)
Step 1 of 1: L-aspartate oxidase (EC 1.4.3.16). Genes: H0264_16950 (A0A7D6VEQ7)
  L-aspartate + O2 = iminosuccinate + H2O2 [RHEA:25876]

Sub-pathway: nicotinate D-ribonucleotide from nicotinate
Step 1 of 1: nicotinate phosphoribosyltransferase (EC 6.3.4.21). Genes: H0264_37035 (A0A7D6Z9W6)
  5-phospho-alpha-D-ribose 1-diphosphate + nicotinate + ATP + H2O = nicotinate beta-D-ribonucleotide + ADP + phosphate + diphosphate [RHEA:36163]

Sub-pathway: quinolinate from iminoaspartate
Step 1 of 1: quinolinate synthase (EC 2.5.1.72). Genes: nadA (H0264_16945, A0A7D6VNI4)
  iminosuccinate + dihydroxyacetone phosphate = quinolinate + phosphate + 2 H2O + H(+) [RHEA:25888]

Sub-pathway: nicotinate D-ribonucleotide from quinolinate
Step 1 of 1: nicotinate-nucleotide diphosphorylase (carboxylating) (EC 2.4.2.19). Genes: H0264_16955 (A0A7D6VD50)
  nicotinate beta-D-ribonucleotide + CO2 + diphosphate = quinolinate + 5-phospho-alpha-D-ribose 1-diphosphate + 2 H(+) [RHEA:12733]

Sub-pathway: deamido-NAD(+) from nicotinate D-ribonucleotide
Step 1 of 1: nicotinate-nucleotide adenylyltransferase (EC 2.7.7.18). Genes: nadD (H0264_34120, A0A7D6VI47)
  nicotinate beta-D-ribonucleotide + ATP + H(+) = deamido-NAD(+) + diphosphate [RHEA:22860]

Sub-pathway: NAD(+) from deamido-NAD(+) (ammonia route)
Step 1 of 1: NAD(+) synthase (EC 6.3.1.5). Genes: nadE (H0264_33915, A0A7D6VD73)
  deamido-NAD(+) + NH4(+) + ATP = AMP + diphosphate + NAD(+) + H(+) [RHEA:21188]
